Fatty acid beta-oxidation in Helobdella robusta

Class: Lipid metabolism. Proteins placed by automatic annotation (unreviewed entries).

Member: enoyl-CoA hydratase (EC 4.2.1.17); long-chain-3-hydroxyacyl-CoA dehydrogenase (EC 1.1.1.211). Genes: 20213022 (T1FW26)
  a (3S)-3-hydroxyacyl-CoA = a (2E)-enoyl-CoA + H2O [RHEA:16105]
  a 4-saturated-(3S)-3-hydroxyacyl-CoA = a (3E)-enoyl-CoA + H2O [RHEA:20724]
  (3S)-hydroxyhexadecanoyl-CoA + NAD(+) = 3-oxohexadecanoyl-CoA + NADH + H(+) [RHEA:31159]
  (3S)-hydroxydecanoyl-CoA + NAD(+) = 3-oxodecanoyl-CoA + NADH + H(+) [RHEA:31187]
  (3S)-hydroxyoctanoyl-CoA + NAD(+) = 3-oxooctanoyl-CoA + NADH + H(+) [RHEA:31195]
  (3S)-hydroxyhexadecanoyl-CoA = (2E)-hexadecenoyl-CoA + H2O [RHEA:31163]
  (3S)-3-hydroxydodecanoyl-CoA + NAD(+) = 3-oxododecanoyl-CoA + NADH + H(+) [RHEA:31179]
  (3S)-hydroxytetradecanoyl-CoA + NAD(+) = 3-oxotetradecanoyl-CoA + NADH + H(+) [RHEA:31167]
  (3S)-hydroxyoctanoyl-CoA = (2E)-octenoyl-CoA + H2O [RHEA:31199]
  (3S)-3-hydroxydodecanoyl-CoA = (2E)-dodecenoyl-CoA + H2O [RHEA:31075]
  1'-[1,2-di-(9Z,12Z-octadecadienoyl)-sn-glycero-3-phospho]-3'-[1-(9Z,12Z-octadecadienoyl)-sn-glycero-3-phospho]-glycerol + (9Z,12Z)-octadecadienoyl-CoA = 1',3'-bis-[1,2-di-(9Z,12Z-octadecadienoyl)-sn-glycero-3-phospho]-glycerol + CoA [RHEA:43672]
  1'-[1,2-di-(9Z,12Z-octadecadienoyl)-sn-glycero-3-phospho]-3'-[1-(9Z,12Z-octadecadienoyl)-sn-glycero-3-phospho]-glycerol + (9Z)-octadecenoyl-CoA = 1'-[1,2-di-(9Z,12Z-octadecadienoyl)-sn-glycero-3-phospho]-3'-[1-(9Z,12Z-octadecadienoyl)-2-(9Z-octadecenoyl)-sn-glycero-3-phospho]-glycerol + CoA [RHEA:43676]
  1'-[1,2-di-(9Z,12Z-octadecadienoyl)-sn-glycero-3-phospho]-3'-[1-(9Z,12Z-octadecadienoyl)-sn-glycero-3-phospho]-glycerol + hexadecanoyl-CoA = 1'-[1,2-di-(9Z,12Z-octadecadienoyl)-sn-glycero-3-phospho]-3'-[1-(9Z,12Z-octadecadienoyl)-2-hexadecanoyl-sn-glycero-3-phospho]-glycerol + CoA [RHEA:43680]
  a long-chain (3S)-3-hydroxy fatty acyl-CoA + NAD(+) = a long-chain 3-oxo-fatty acyl-CoA + NADH + H(+) [RHEA:52656]
Member. Genes: 20197721 (T1EMC1)
  (3E,5Z)-octadienoyl-CoA = (2E,4E)-octadienoyl-CoA [RHEA:45244]
  (3E,5Z,8Z,11Z,14Z)-eicosapentaenoyl-CoA = (2E,4E,8Z,11Z,14Z)-eicosapentaenoyl-CoA [RHEA:45224]
Other members. Genes: 20217779 (T1G9N3)
